Organism: Aquabacterium soli. Proteins placed by automatic annotation (unreviewed entries).

Sub-pathway: acetyl-CoA from acetate
Step 1 of 2: acetate kinase (EC 2.7.2.1). Genes: ackA (EIP75_04155, A0A3R8TDV5), ackA (EIP75_19500, A0A426V6M1)
  acetate + ATP = acetyl phosphate + ADP [RHEA:11352]

Pathway: acetyl-CoA biosynthesis (metabolic intermediate biosynthesis) in Aquabacterium soli.
